Carbohydrate-active enzymes of one genome, by CAZy family (locus or protein name [GenBank protein]).
Glycoside Hydrolases (GH) in 28 proteins; GlycosylTransferases (GT) in 43 proteins; Carbohydrate Esterases (CE) in 7 proteins; Carbohydrate-Binding Modules (CBM) in 20 proteins

GH3
  LG307_04360 (NagZ) [XKG85605.1]
  LG307_18800 (BglX) [XKG84266.1]
GH4
  LG307_04210 [XKG85578.1]
GH13
  LG307_08560 (TreC) [XKG86954.1]
  LG307_08555 [XKG86372.1]
  LG307_13940 (AmyS) [XKG83382.1]
  LG307_05650 [XKG85831.1]
  LG307_06700 [XKG86936.1]
  LG307_14435 [XKG83474.1]
GH18
  LG307_13945 [XKG83383.1]
GH23
  LG307_07005 [XKG86079.1]
GH31
  LG307_05680 [XKG85836.1]
GH32
  LG307_21210 [XKG84709.1]
  LG307_20110 [XKG84510.1]
GH35
  LG307_18760 [XKG84258.1]
GH38
  LG307_19795 [XKG84450.1]
GH94
  LG307_18795 [XKG84265.1]
GH170
  LG307_17065 [XKG83968.1]
GH171
  LG307_04355 [XKG85604.1]
GH176
  LG307_07515 [XKG86174.1]
GH193
  LG307_10730 [XKG86775.1]
GHnc
  LG307_17125 [XKG83979.1]
  LG307_07100 [XKG86096.1]
GT1
  LG307_03020 [XKG85361.1]
GT2
  LG307_04455 [XKG86906.1]
  LG307_19630 [XKG84418.1]
  LG307_19535 [XKG84399.1]
  LG307_19525 (fragment) [XKG84397.1]
  LG307_19020 [XKG84307.1]
  LG307_06645 [XKG86012.1]
  LG307_07130 [XKG86102.1]
  LG307_21520 [XKG84770.1]
  LG307_20485 [XKG84579.1]
  LG307_19950 [XKG87068.1]
  LG307_20475 [XKG84577.1]
  LG307_10065 [XKG86653.1]
GT4
  LG307_15145 [XKG83611.1]
  LG307_19540 [XKG84400.1]
  LG307_20480 [XKG84578.1]
  LG307_07080 [XKG86092.1]
  LG307_12630 (BshA) [XKG83141.1]
  LG307_19030 [XKG84309.1]
  LG307_19025 [XKG84308.1]
  LG307_17560 [XKG84058.1]
  LG307_07060 [XKG86089.1]
  LG307_19895 [XKG84470.1]
  LG307_18985 [XKG84300.1]
  LG307_20490 [XKG84580.1]
  LG307_19655 [XKG84423.1]
GT5
  LG307_17775 (GlgA) [XKG84097.1]
GT28
  LG307_12290 [XKG83078.1]
  LG307_15020 [XKG83587.1]
GT32
  LG307_18990 [XKG84301.1]
GT35
  LG307_17770 [XKG84096.1]
GT51
  LG307_21035 [XKG84677.1]
  LG307_12560 [XKG83128.1]
  LG307_06015 [XKG85900.1]
  LG307_06370 [XKG86930.1]
  LG307_17150 [XKG83983.1]
GT119
  LG307_03705 [XKG85483.1]
  LG307_01240 [XKG85042.1]
  LG307_09170 (SpovE) [XKG86487.1]
  LG307_18285 (FtsW) [XKG84166.1]
  LG307_18290 (RodA) [XKG84167.1]
GT122
  LG307_19015 [XKG84306.1]
GTnc
  LG307_07125 [XKG86101.1]
CE4
  LG307_09870 [XKG86619.1]
  LG307_04430 (PdaA) [XKG85619.1]
  LG307_00940 (PdaB) [XKG85000.1]
CE9
  LG307_14355 (NagA) [XKG83459.1]
  LG307_08465 (NagA) [XKG86355.1]
  LG307_16620 (NagA) [XKG83884.1]
CE14
  LG307_12635 (Bshb1) [XKG83142.1]
CBM34+GH13
  LG307_06680 [XKG86018.1]
CBM41+GH13+CBM41+CBM41+CBM48+GH13
  LG307_19915 [XKG84474.1]
CBM48+GH13
  LG307_17790 (GlgB) [XKG87049.1]
CBM50
  LG307_12935 [XKG83198.1]
  LG307_16325 (SpoviD) [XKG83826.1]
  LG307_21825 [XKG84827.1]
  LG307_08450 (SafA) [XKG86352.1]
  LG307_16075 (SafA) [XKG83782.1]
  LG307_11335 [XKG82899.1]
  LG307_08590 [XKG86955.1]
CBM50+CBM50
  LG307_08605 [XKG86380.1]
  LG307_07380 [XKG86148.1]
  LG307_15080 [XKG83599.1]
CBM50+CBM50+CBM50
  LG307_07880 [XKG86241.1]
CBM50+CBM50+CBM50+CBM50
  LG307_01320 [XKG85058.1]
  LG307_08100 [XKG86285.1]
CBM50+CBM50+GH18
  LG307_00120 [XKG84869.1]
CBM68+CBM48+GH13
  LG307_17310 (PulA) [XKG84013.1]

Name of this entry: Sutcliffiella horikoshii ADH2-198.